Purine nucleoside salvage in Carassius gibelio

Class: Purine metabolism. Proteins placed by automatic annotation (unreviewed entries).

Member: purine-nucleoside phosphorylase (EC 2.4.2.1). Genes: pnp5a (A0A023UIB5)
  inosine + phosphate = alpha-D-ribose 1-phosphate + hypoxanthine [RHEA:27646]
  guanosine + phosphate = alpha-D-ribose 1-phosphate + guanine [RHEA:13233]
  2'-deoxyinosine + phosphate = 2-deoxy-alpha-D-ribose 1-phosphate + hypoxanthine [RHEA:27750]
  2'-deoxyguanosine + phosphate = 2-deoxy-alpha-D-ribose 1-phosphate + guanine [RHEA:27738]
